L-alanine degradation via dehydrogenase pathway in Ureibacillus yapensis

Class: Amino-acid degradation. Proteins placed by automatic annotation (unreviewed entries).

Sub-pathway: NH(3) and pyruvate from L-alanine
Step 1 of 1: alanine dehydrogenase (EC 1.4.1.1). Genes: ald (D1B33_15720, A0A396S5A2), ald (D1B33_15450, A0A396SJ73)
  L-alanine + NAD(+) + H2O = pyruvate + NH4(+) + NADH + H(+) [RHEA:18405]
